Organism: Physcomitrium patens
Source: MapMan bin assignment (MapMan store resource 542)

Genes assigned to this bin (1):
- pp3c11_26820v3.1

MapMan bin: Photosynthesis > photophosphorylation > photosystem II > photosynthetic acclimation > regulatory acetylation > lysine acetyltransferase (NSI)
Identifier: 1.1.1.5.2.1
Parent bin: Photosynthesis > photophosphorylation > photosystem II > photosynthetic acclimation > regulatory acetylation
